LPS core biosynthesis in Photobacterium aphoticum

Class: Bacterial outer membrane biogenesis. Proteins placed by automatic annotation (unreviewed entries).

Member: D-glycero-beta-D-manno-heptose 1-phosphate adenylyltransferase (EC 2.7.7.70); D-glycero-beta-D-manno-heptose-7-phosphate kinase (EC 2.7.1.167). Genes: hldE (ABT58_22185, A0A0J1JAI0)
  D-glycero-beta-D-manno-heptose 1-phosphate + ATP + H(+) = ADP-D-glycero-beta-D-manno-heptose + diphosphate [RHEA:27465]
  D-glycero-beta-D-manno-heptose 7-phosphate + ATP = D-glycero-beta-D-manno-heptose 1,7-bisphosphate + ADP + H(+) [RHEA:27473]
Member: lipid IVA 3-deoxy-D-manno-octulosonic acid transferase (EC 2.4.99.12). Genes: ABT58_16475 (A0A0J1GJM6)
  lipid IVA (E. coli) + CMP-3-deoxy-beta-D-manno-octulosonate = alpha-Kdo-(2->6)-lipid IVA (E. coli) + CMP + H(+) [RHEA:28066]
Member: 3-deoxy-D-manno-octulosonic acid kinase (EC 2.7.1.166). Genes: kdkA (ABT58_16480, A0A0J1GJ32)
  an alpha-Kdo-(2->6)-lipid IVA + ATP = a 4-O-phospho-alpha-Kdo-(2->6)-lipid IVA + ADP + H(+) [RHEA:74271]
